Organism: Magnolia biondii
Source: MapMan bin assignment (PLAZA 5.0)

Genes assigned to this bin (1):
- MBI04_g44868_MAGBIO

MapMan bin: Cytoskeleton organisation > actin and tubulin folding > Prefoldin co-chaperone complex > component PFD4
Identifier: 20.3.2.4
Parent bin: Cytoskeleton organisation > actin and tubulin folding > Prefoldin co-chaperone complex
